Organism: Trinickia terrae. Proteins placed by automatic annotation (unreviewed entries).

Sub-pathway: 5-oxo-4,5-dihydro-2-furylacetate from catechol
Step 1 of 3: catechol 1,2-dioxygenase (EC 1.13.11.1). Genes: catA (FAZ69_21570, A0A4U1HYC6)
  catechol + O2 = cis,cis-muconate + 2 H(+) [RHEA:23852]
Step 3 of 3: muconolactone Delta-isomerase (EC 5.3.3.4). Genes: catC (FAZ69_21565, A0A4U1HWB1)
  (S)-muconolactone = (4,5-dihydro-5-oxofuran-2-yl)-acetate [RHEA:12348]

Pathway: beta-ketoadipate pathway (aromatic compound metabolism) in Trinickia terrae.
